Organism: Lotus japonicus
Source: PlantRegMap
Method: promoter scan with the factor's binding motif, no further support

Genes with the motif in their promoter (184):
Lj0g3v0004749, Lj0g3v0021719, Lj0g3v0024149, Lj0g3v0037999, Lj0g3v0038169, Lj0g3v0039939, Lj0g3v0042019, Lj0g3v0043689, Lj0g3v0045029, Lj0g3v0045589, Lj0g3v0072559, Lj0g3v0073499, Lj0g3v0073739, Lj0g3v0090019, Lj0g3v0090349, Lj0g3v0094909, Lj0g3v0095309, Lj0g3v0112409, Lj0g3v0113329, Lj0g3v0117729, Lj0g3v0123349, Lj0g3v0126199, Lj0g3v0128869, Lj0g3v0132579, Lj0g3v0133599,
Lj0g3v0147989, Lj0g3v0155439, Lj0g3v0161689, Lj0g3v0162579, Lj0g3v0163369, Lj0g3v0167759, Lj0g3v0179999, Lj0g3v0184079, Lj0g3v0184639, Lj0g3v0192559, Lj0g3v0198569, Lj0g3v0200419, Lj0g3v0207969, Lj0g3v0213409, Lj0g3v0214889, Lj0g3v0224719, Lj0g3v0225079, Lj0g3v0225089, Lj0g3v0225099, Lj0g3v0225119, Lj0g3v0231889, Lj0g3v0232509, Lj0g3v0235049, Lj0g3v0236589, Lj0g3v0240569,
Lj0g3v0244959, Lj0g3v0258019, Lj0g3v0259819, Lj0g3v0261929, Lj0g3v0262539, Lj0g3v0266099, Lj0g3v0268709, Lj0g3v0268969, Lj0g3v0276999, Lj0g3v0284479, Lj0g3v0285429, Lj1g3v0112960, Lj1g3v0268890, Lj1g3v0318350, Lj1g3v0318490, Lj1g3v0411270, Lj1g3v0415630, Lj1g3v0982010, Lj1g3v1207820, Lj1g3v1560190, Lj1g3v2155560, Lj1g3v2808050, Lj1g3v2808060, Lj1g3v3116350, Lj1g3v3328890,
Lj1g3v3443710, Lj1g3v3834050, Lj1g3v4081920, Lj1g3v4328830, Lj1g3v4590850.2, Lj1g3v4730400, Lj1g3v4865430, Lj1g3v4931440, Lj1g3v4931500, Lj2g3v0093600, Lj2g3v0146650, Lj2g3v0146760, Lj2g3v0634980, Lj2g3v1079580, Lj2g3v1106450, Lj2g3v1337480, Lj2g3v1389550, Lj2g3v1437350, Lj2g3v1437360, Lj2g3v1467800, Lj2g3v1965100, Lj2g3v1965110, Lj2g3v2469440, Lj2g3v2647230, Lj2g3v3007340,
Lj2g3v3188400, Lj3g3v0140660, Lj3g3v0236220, Lj3g3v0236230, Lj3g3v0338990, Lj3g3v0428960, Lj3g3v0478190, Lj3g3v0565020, Lj3g3v0826110, Lj3g3v0828280, Lj3g3v0966310, Lj3g3v1036610, Lj3g3v1049030, Lj3g3v1132350, Lj3g3v1149130, Lj3g3v1631790, Lj3g3v1760540, Lj3g3v1855690, Lj3g3v2027080, Lj3g3v2027090, Lj3g3v2315510, Lj3g3v2316710, Lj3g3v2316720, Lj3g3v2316760, Lj3g3v2576540,
Lj3g3v3006460, Lj3g3v3513470, Lj4g3v0136680, Lj4g3v0423200, Lj4g3v0506900, Lj4g3v0643910, Lj4g3v0643920, Lj4g3v0679860, Lj4g3v0685290, Lj4g3v0793350, Lj4g3v0793360, Lj4g3v0855380, Lj4g3v0962290, Lj4g3v1083920, Lj4g3v1202080, Lj4g3v1223670, Lj4g3v1327650, Lj4g3v1334710, Lj4g3v1489350, Lj4g3v2137050, Lj4g3v2176080, Lj4g3v2267460, Lj4g3v2267470, Lj4g3v2367350, Lj4g3v2821250,
Lj5g3v0085090, Lj5g3v0165520, Lj5g3v0308460, Lj5g3v0510940, Lj5g3v0586610, Lj5g3v0616270, Lj5g3v0626870, Lj5g3v0670020, Lj5g3v0817370, Lj5g3v1176720, Lj5g3v1262950, Lj5g3v1500440, Lj5g3v1666260, Lj5g3v1774570, Lj5g3v2045230, Lj5g3v2217220, Lj5g3v2258390, Lj6g3v0027700, Lj6g3v0291910, Lj6g3v0647640, Lj6g3v0647650, Lj6g3v0647670, Lj6g3v0753250, Lj6g3v1088870, Lj6g3v1201210,
Lj6g3v1514880, Lj6g3v1618170, Lj6g3v1753280, Lj6g3v1879850, Lj6g3v1918190, Lj6g3v1946450, Lj6g3v1953880, Lj6g3v1953890, Lj6g3v1953910

Regulon: Lj1g3v4480290 targets
